L-methionine biosynthesis via de novo pathway in Maribacter cobaltidurans

Class: Amino-acid biosynthesis. Proteins placed by automatic annotation (unreviewed entries).

Sub-pathway: L-homocysteine from O-succinyl-L-homoserine
Step 1 of 1. Genes: metZ (CJ263_13145, A0A223V7G7)
  O-succinyl-L-homoserine + hydrogen sulfide = L-homocysteine + succinate [RHEA:27826]

Sub-pathway: L-homoserine from L-aspartate
Step 1 of 3: aspartate kinase (EC 2.7.2.4). Genes: CJ263_05880 (A0A223V305)
  L-aspartate + ATP = 4-phospho-L-aspartate + ADP [RHEA:23776]
Step 1 of 3: aspartate kinase (EC 2.7.2.4); homoserine dehydrogenase (EC 1.1.1.3). Genes: CJ263_13140 (A0A223V870), CJ263_15195 (A0A223V892)
  L-aspartate + ATP = 4-phospho-L-aspartate + ADP [RHEA:23776]
  L-homoserine + NAD(+) = L-aspartate 4-semialdehyde + NADH + H(+) [RHEA:15757]
  L-homoserine + NADP(+) = L-aspartate 4-semialdehyde + NADPH + H(+) [RHEA:15761]
Step 2 of 3: aspartate-semialdehyde dehydrogenase (EC 1.2.1.11). Genes: asd (CJ263_08755, A0A223V516)
  L-aspartate 4-semialdehyde + phosphate + NADP(+) = 4-phospho-L-aspartate + NADPH + H(+) [RHEA:24284]

Sub-pathway: L-methionine from L-homocysteine (MetH route)
Step 1 of 1: methionine synthase (EC 2.1.1.13). Genes: CJ263_13315 (A0A223V6R6)
  (6S)-5-methyl-5,6,7,8-tetrahydrofolate + L-homocysteine = (6S)-5,6,7,8-tetrahydrofolate + L-methionine [RHEA:11172]
